Organism: Crystallibacter crystallopoietes. Proteins placed by automatic annotation (unreviewed entries).

Sub-pathway: D-glyceraldehyde 3-phosphate and glycerone phosphate from D-glucose
Step 2 of 4: glucose-6-phosphate isomerase (EC 5.3.1.9). Genes: pgi (SAMN04489742_4227, A0A1H1GPU3)
  alpha-D-glucose 6-phosphate = beta-D-fructose 6-phosphate [RHEA:11816]
Step 3 of 4: 6-phosphofructokinase (EC 2.7.1.11). Genes: pfkA (SAMN04489742_3143, A0A1H1EXV3)
  beta-D-fructose 6-phosphate + ATP = beta-D-fructose 1,6-bisphosphate + ADP + H(+) [RHEA:16109]
Step 4 of 4: fructose-bisphosphate aldolase (EC 4.1.2.13). Genes: SAMN04489742_1814 (A0A1H1C9U6)
  beta-D-fructose 1,6-bisphosphate = D-glyceraldehyde 3-phosphate + dihydroxyacetone phosphate [RHEA:14729]

Sub-pathway: D-glyceraldehyde 3-phosphate from glycerone phosphate
Step 1 of 1: triose-phosphate isomerase (EC 5.3.1.1). Genes: tpiA (SAMN04489742_4233, A0A1H1GQ68)
  D-glyceraldehyde 3-phosphate = dihydroxyacetone phosphate [RHEA:18585]

Sub-pathway: pyruvate from D-glyceraldehyde 3-phosphate
Step 2 of 5: phosphoglycerate kinase (EC 2.7.2.3). Genes: pgk (SAMN04489742_4234, A0A1H1GR42)
  (2R)-3-phosphoglycerate + ATP = (2R)-3-phospho-glyceroyl phosphate + ADP [RHEA:14801]
Step 3 of 5: phosphoglycerate mutase (2,3-diphosphoglycerate-dependent) (EC 5.4.2.11); phosphoglycerate mutase (2,3-diphosphoglycerate-independent) (EC 5.4.2.12). Genes: gpmA (SAMN04489742_1412, A0A1H1BHT4)
  (2R)-2-phosphoglycerate = (2R)-3-phosphoglycerate [RHEA:15901]
Step 4 of 5: phosphopyruvate hydratase (EC 4.2.1.11). Genes: eno (SAMN04489742_0711, A0A1H1A3K7)
  (2R)-2-phosphoglycerate = phosphoenolpyruvate + H2O [RHEA:10164]
Step 5 of 5: pyruvate kinase (EC 2.7.1.40). Genes: SAMN04489742_2287 (A0A1H1D6F0), SAMN04489742_4288 (A0A1H1GSI3)
  pyruvate + ATP = phosphoenolpyruvate + ADP + H(+) [RHEA:18157]

Pathway: glycolysis (carbohydrate degradation) in Crystallibacter crystallopoietes.
